proline biosynthesis III

Organism: Populus trichocarpa
Source: PoplarCyc Gramene table (computationally predicted pathway/genome database)
The source copy stores no step order; order and directions below are inferred from shared metabolites.

Identifier: PWY-3341
Pathway class: L-proline Biosynthesis
Evidence in the reference record: experimental
References: PMID 8022935, 1384052, 9576796, 8103048, 15032841, 12602867, 14742440

Summary (from the reference record of this pathway):
In addition to be a major constituent of proteins, proline also acts as an osmotic protectant in bacteria, plants and animals that are under osmotic stress. In Arabidopsis, proline can account for up to 20% of the free amino acid pool after salt stress[PMID 8022935]. There are two alternative routes in proline biosynthesis in higher plants: the ornithine and the glutamate pathways. It is also known that, as in plants, both ornithine and glutamate are precursors of proline biosynthesis in microorganisms and mammals. The plant glutamate pathway differs from that in bacteria and human. In bacteria and human, the conversion of glutamate to glutamate-5-semialdehyde (GSA) is catalyzed by two enzymes via two consecutive reactions, whereas, in higher plants the conversion is catalyzed by a bi-functional enzyme in a single reaction[PMID 1384052]. Many research activities have been devoted to understand the relative contributions of the two alternative pathways to the increased proline accumulations under stress. Measurement of free proline content and gene expression and enzyme activity levels from salt-stress treated plants[PMID 9576796] showed that in young Arabidopsis plants, both the ornithine and the glutamate pathways contribute to the increase of proline level during osmotic stress, whereas, in adult plants, only the glutamate pathway plays an important role in proline accumulation. The decreased ornithine aminotransferase (OAT) and increased pyrroline-5-carboxylate synthetase (P5CS) transcripts level in salt-stressed month bean plants suggested that the glutamate pathway is the major contributor in proline accumulation upon osmotic stress[PMID 8103048]. The same study also found that the glutamate pathway is upregulated under nitrogen limitation, whereas, the ornithine pathway is prominent under high nitrogen input. Studies of transcripts level of P5CS and OAT and their correlations with the free proline content in Medicago, however, suggested that both the ornithine and the glutamate pathways contribute to the osmotic stress-induced proline accumulation[PMID 15032841]. Abscisic acid (ABA) and salt stress stimulate proline biosynthesis in plants[PMID 12602867]. On the other hand, phospholipase D (PLD) was shown a negative regulator of proline biosynthesis in Arabidopsis thaliana[PMID 14742440]. The first reaction catalyzed by P5CS is the rate-limiting step. P5CS is primarily regulated at the transcriptional level[PMID 9351242].

Steps:
1. L-ornithine + 2-oxoglutarate <=> L-glutamate + L-glutamate 5-semialdehyde (EC 2.6.1.13; ORNITHINE-GLU-AMINOTRANSFORASE-RXN)
   enzyme: ornithine aminotransferase, encoded by GDPS-45974
2. (S)-1-pyrroline-5-carboxylate + NAD(P)H + 2 H+ => L-proline + NAD(P)+ (EC 1.5.1.2; PYRROLINECARBREDUCT-RXN)
   enzyme: pyrroline-5-carboxylate reductase, encoded by GDPS-53130

Genes (2): GDPS-45974, GDPS-53130
